Organism: Sus scrofa

Ligands in cell-cell communication lists:
- FLRT1: listed by ConnectomeDB2025; inferred from the human pair; PMID 26633812
- FLRT2: listed by ConnectomeDB2025; inferred from the human pair; PMID 21673655, 26633812
- FLRT3: listed by ConnectomeDB2025; inferred from the human pair; PMID 21673655, 26633812
- NTN1 (Netrin-1): listed by ConnectomeDB2025; inferred from the human pair; PMID 21673655

Receptor: UNC5D